Multi-process regulation > calcium-dependent signalling > SnRK2-interacting calcium sensor activities > SRC2-clade calcium sensor
Eucalyptus grandis, MapMan bin assignment (PLAZA 5.0)

Identifier: 27.7.3.4
Parent bin: Multi-process regulation > calcium-dependent signalling > SnRK2-interacting calcium sensor activities

Genes assigned to this bin (6):
- Eucgr.K00714
- LOC104424686 (uncharacterized LOC104424686)
- LOC104424692 (uncharacterized LOC104424692)
- LOC104424693 (uncharacterized LOC104424693)
- LOC104430483 (uncharacterized LOC104430483)
- LOC104444545 (uncharacterized LOC104444545)
